Lanosterol biosynthesis in Cryoendolithus antarcticus

Class: Terpene metabolism. Proteins placed by automatic annotation (unreviewed entries).

Sub-pathway: lanosterol from farnesyl diphosphate
Step 1 of 3: squalene synthase (EC 2.5.1.21). Genes: B0A48_06427 (A0A1V8TAV9)
  2 (2E,6E)-farnesyl diphosphate + NADPH + H(+) = squalene + 2 diphosphate + NADP(+) [RHEA:32295]
  2 (2E,6E)-farnesyl diphosphate + NADH + H(+) = squalene + 2 diphosphate + NAD(+) [RHEA:32299]
Step 1 of 3: squalene synthase (EC 2.5.1.21). Genes: B0A48_02335 (A0A1V8TNP3)
  2 (2E,6E)-farnesyl diphosphate + NADH + H(+) = squalene + 2 diphosphate + NAD(+) [RHEA:32299]
  2 (2E,6E)-farnesyl diphosphate + NADPH + H(+) = squalene + 2 diphosphate + NADP(+) [RHEA:32295]
Step 2 of 3: squalene monooxygenase (EC 1.14.14.17). Genes: B0A48_16252 (A0A1V8SFL0), B0A48_01921 (A0A1V8TR35)
  squalene + reduced [NADPH--hemoprotein reductase] + O2 = (S)-2,3-epoxysqualene + oxidized [NADPH--hemoprotein reductase] + H2O + H(+) [RHEA:25282]
